# Protein modification > cysteine disulfide formation > mitochondrion > sulfhydryl oxidase (ERV1)

Organism: Allium sativum
Source: MapMan bin assignment (PLAZA 5.0)

Genes assigned to this bin (2):
- Asa4G00250
- Asa5G02731

Identifier: 18.12.3.1
Parent bin: Protein modification > cysteine disulfide formation > mitochondrion
